# Peroxisome - Frateuria aurantia
KEGG pathway fau04146
Organism: Frateuria aurantia (Prokaryotes > Bacteria > other Gammaproteobacteria > Frateuria)
Projected from a reference pathway through KEGG orthologs, so not all of it need apply to this organism.
Class: Cellular Processes > Transport and catabolism

[Genes]
Fraau_2434: acyl-CoA synthetase (AMP-forming)/AMP-acid ligase II [K01897; EC 6.2.1.3]
Fraau_3070: Zn-finger containing NTP pyrophosphohydrolase [K03426; EC 3.6.1.22]
Fraau_0099: isocitrate dehydrogenase, NADP-dependent, prokaryotic type [K00031; EC 1.1.1.42]
Fraau_0533: catalase [K03781; EC 1.11.1.6]
Fraau_2234: superoxide dismutase [K04564; EC 1.15.1.1]
